Organism: Ceuthmochares aereus. Proteins placed by automatic annotation (unreviewed entries).

Member: succinate-semialdehyde dehydrogenase (NAD(+)) (EC 1.2.1.24); succinate-semialdehyde dehydrogenase [NAD(P)(+)] (EC 1.2.1.16). Genes: Aldh5a1 (CEUAER_R01183, A0A7L4JZ51)
  succinate semialdehyde + NAD(+) + H2O = succinate + NADH + 2 H(+) [RHEA:13217]

Pathway: 4-aminobutanoate degradation (amino-acid degradation) in Ceuthmochares aereus.
